A KEGG organism pathway
Organism: Eriocheir sinensis (Chinese mitten crab) (Eukaryotes > Animals > other Arthropods > Crustaceans)
The steps and any description are KEGG's general ones. This genome's genes are matched to them by orthology.

Reactions
  Thiamin monophosphate => Thiamine. Thiamin monophosphate + H2O <=> Thiamine + Orthophosphate (R02135, EC 3.1.3.1, 3.1.3.2). Catalysed by alkaline phosphatase: 126981962, 126984182, 126992234, 126996493, 126999485, 127006438; low molecular weight phosphotyrosine protein phosphatase: 127010308.
  Thiamine => Thiamin diphosphate. ATP + Thiamine <=> AMP + Thiamin diphosphate (R00619, EC 2.7.6.2). Catalysed by thiamine pyrophosphokinase: 127007379.
  Thiamin diphosphate => Thiamin monophosphate. Thiamin diphosphate + H2O <=> Thiamin monophosphate + Orthophosphate (R00615, EC 3.6.1.15). Catalysed by nucleoside-triphosphatase: 126992076, 126994165, 126994316, 126994409, 127001110.
  Thiamin diphosphate => Thiamin triphosphate. Thiamin diphosphate + ADP <=> Thiamin triphosphate + AMP (R11319, EC 2.7.4.3). Catalysed by adenylate kinase: Ak2 (126998020), Ak1 (127005428).
  [Enzyme]-cysteine + L-Cysteine => [Enzyme]-S-sulfanylcysteine. [Enzyme]-cysteine + L-Cysteine <=> [Enzyme]-S-sulfanylcysteine + L-Alanine (R07460, EC 2.8.1.7). Catalysed by cysteine desulfurase: 126993935.

This pathway is Thiamine metabolism - Eriocheir sinensis (Chinese mitten crab).
KEGG pathway esn00730
Class: Metabolism > Metabolism of cofactors and vitamins
